A KEGG organism pathway
Organism: Paenibacillus macerans (Prokaryotes > Bacteria > Bacilli > Paenibacillus)
The steps and any description are KEGG's general ones. This genome's genes are matched to them by orthology.

Reaction sequence 1
1) UDP => dUDP. dUDP + Thioredoxin disulfide + H2O <=> Thioredoxin + UDP (R02018, EC 1.17.4.1). Catalysed by ribonucleoside-diphosphate reductase alpha chain: nrdE (LMZ02_30845); ribonucleoside-diphosphate reductase beta chain: nrdF (LMZ02_30840).
2) dUDP <=> dUTP. ATP + dUDP <=> ADP + dUTP (R02331, EC 2.7.4.6). Catalysed by nucleoside-diphosphate kinase: ndk (LMZ02_24595).
3) dUTP => dUMP. dUTP + H2O <=> dUMP + Diphosphate (R02100, EC 3.6.1.23). Catalysed by dUTP diphosphatase: dut (LMZ02_23255).
4) dUMP => dTMP. dUMP + 5,10-Methylenetetrahydrofolate <=> Dihydrofolate + dTMP (R02101, EC 2.1.1.45). Catalysed by thymidylate synthase: thyA (LMZ02_20420).
5) dTMP => dTDP. ATP + dTMP <=> ADP + dTDP (R02094, EC 2.7.4.9). Catalysed by dTMP kinase: tmk (LMZ02_05615), LMZ02_07545, tmk (LMZ02_11135).
6) dTDP <=> dTTP. ATP + dTDP <=> ADP + dTTP (R02093, EC 2.7.4.6). Catalysed by nucleoside-diphosphate kinase: ndk.

Reaction sequence 2
1) UMP <=> UDP. ATP + UMP <=> ADP + UDP (R00158, EC 2.7.4.22). Catalysed by uridylate kinase: pyrH (LMZ02_23360).
2) UDP <=> UTP. ATP + UDP <=> ADP + UTP (R00156, EC 2.7.4.6). Catalysed by nucleoside-diphosphate kinase: ndk.
3) UTP => CTP. ATP + UTP + Ammonia <=> ADP + Orthophosphate + CTP (R00571, EC 6.3.4.2). Catalysed by CTP synthase: LMZ02_06135. Alternatively: ATP + UTP + L-Glutamine + H2O <=> ADP + Orthophosphate + CTP + L-Glutamate (R00573, EC 6.3.4.2). Catalysed by CTP synthase: LMZ02_06135.
4) CTP <=> CDP. ATP + CDP <=> ADP + CTP (R00570, EC 2.7.4.6). Catalysed by nucleoside-diphosphate kinase: ndk.

Reaction sequence 3
1) ADP => dADP. dADP + Thioredoxin disulfide + H2O <=> Thioredoxin + ADP (R02017, EC 1.17.4.1). Catalysed by ribonucleoside-diphosphate reductase alpha chain: nrdE; ribonucleoside-diphosphate reductase beta chain: nrdF.
2) dADP => dATP. ATP + dADP <=> ADP + dATP (R01137, EC 2.7.4.6). Catalysed by nucleoside-diphosphate kinase: ndk.
3) New starting compound: GDP => dGDP. dGDP + Thioredoxin disulfide + H2O <=> GDP + Thioredoxin (R02019, EC 1.17.4.1). Catalysed by ribonucleoside-diphosphate reductase alpha chain: nrdE; ribonucleoside-diphosphate reductase beta chain: nrdF.
4) dGDP => dGTP. ATP + dGDP <=> ADP + dGTP (R01857, EC 2.7.4.6). Catalysed by nucleoside-diphosphate kinase: ndk.
5) New starting compound: CDP => dCDP. dCDP + Thioredoxin disulfide + H2O <=> Thioredoxin + CDP (R02024, EC 1.17.4.1). Catalysed by ribonucleoside-diphosphate reductase alpha chain: nrdE; ribonucleoside-diphosphate reductase beta chain: nrdF.
6) dCDP <=> dCTP. ATP + dCDP <=> ADP + dCTP (R02326, EC 2.7.4.6). Catalysed by nucleoside-diphosphate kinase: ndk.
7) New starting compound: UDP => dUDP. Reaction R02018 (nrdE, nrdF), as in step 1 of reaction sequence 1.
8) dUDP <=> dUTP. Reaction R02331 (ndk), as in step 2 of reaction sequence 1.

Reaction sequence 4
1) L-Glutamine => Carbamoyl phosphate. 2 ATP + L-Glutamine + HCO3- + H2O <=> 2 ADP + Orthophosphate + L-Glutamate + Carbamoyl phosphate (R00575, EC 6.3.5.5). Catalysed by carbamoyl-phosphate synthase large subunit: LMZ02_17405, carB (LMZ02_26105); carbamoyl-phosphate synthase small subunit: carA (LMZ02_26110).
2) Carbamoyl phosphate => N-Carbamoyl-L-aspartate. Carbamoyl phosphate + L-Aspartate <=> Orthophosphate + N-Carbamoyl-L-aspartate (R01397, EC 2.1.3.2). Catalysed by aspartate carbamoyltransferase catalytic subunit: LMZ02_26120.
3) N-Carbamoyl-L-aspartate <=> (S)-Dihydroorotate. (S)-Dihydroorotate + H2O <=> N-Carbamoyl-L-aspartate (R01993, EC 3.5.2.3). Catalysed by dihydroorotase: LMZ02_06930, LMZ02_26115.
4) (S)-Dihydroorotate <=> Orotate. (S)-Dihydroorotate + Quinone <=> Orotate + Hydroquinone (R01868, EC 1.3.5.2). Catalysed by dihydroorotate dehydrogenase: LMZ02_15855. Alternatively: (S)-Dihydroorotate + NAD+ <=> Orotate + H+ + NADH (R01869, EC 1.3.1.14). Catalysed by dihydroorotate dehydrogenase electron transfer subunit: LMZ02_20565; dihydroorotate dehydrogenase (NAD+) catalytic subunit: LMZ02_20570.
5) Orotate + 5-Phospho-alpha-D-ribose 1-diphosphate <=> Orotidine 5'-phosphate. Orotidine 5'-phosphate + Diphosphate <=> Orotate + 5-Phospho-alpha-D-ribose 1-diphosphate (R01870, EC 2.4.2.10). Catalysed by orotate phosphoribosyltransferase: pyrE (LMZ02_26095).
6) Orotidine 5'-phosphate => UMP. Orotidine 5'-phosphate <=> UMP + CO2 (R00965, EC 4.1.1.23). Catalysed by orotidine-5'-phosphate decarboxylase: pyrF (LMZ02_26100).

Further reactions
(Z)-3-Ureidoacrylate peracid => (Z)-3-Peroxyaminoacrylate. (Z)-3-Ureidoacrylate peracid + H2O <=> (Z)-3-Peroxyaminoacrylate + Carbamate (R09947, EC 3.5.1.110). Catalysed by ureidoacrylate peracid hydrolase: LMZ02_28630.
Uracil => UMP. UMP + Diphosphate <=> Uracil + 5-Phospho-alpha-D-ribose 1-diphosphate (R00966, EC 2.4.2.9). Catalysed by uracil phosphoribosyltransferase: upp (LMZ02_02385); pyrimidine operon attenuation protein / uracil phosphoribosyltransferase: pyrR (LMZ02_26125).
Uridine => UMP. ATP + Uridine <=> ADP + UMP (R00964, EC 2.7.1.48). Catalysed by uridine kinase: udk (LMZ02_07690).
Uridine => UMP. UTP + Uridine <=> UDP + UMP (R00967). Catalysed by uridine kinase: udk.
Uridine => UMP. GTP + Uridine <=> GDP + UMP (R00968, EC 2.7.1.48). Catalysed by uridine kinase: udk.
Uridine => UMP. ITP + Uridine <=> IDP + UMP (R00970). Catalysed by uridine kinase: udk.
Uridine <=> Uracil. Uridine + Orthophosphate <=> Uracil + alpha-D-Ribose 1-phosphate (R01876, EC 2.4.2.2). Catalysed by pyrimidine-nucleoside phosphorylase: LMZ02_25020; purine/pyrimidine-nucleoside phosphorylase: LMZ02_13325.
Uridine => UMP. dGTP + Uridine <=> dGDP + UMP (R01880). Catalysed by uridine kinase: udk.
Uridine => UMP. dTTP + Uridine <=> dTDP + UMP (R02097). Catalysed by uridine kinase: udk.
Uridine => UMP. dCTP + Uridine <=> dCDP + UMP (R02327). Catalysed by uridine kinase: udk.
Uridine => UMP. dUTP + Uridine <=> dUDP + UMP (R02332). Catalysed by uridine kinase: udk.
dUMP => dUDP. ATP + dUMP <=> ADP + dUDP (R02098, EC 2.7.4.9). Catalysed by dTMP kinase: tmk, LMZ02_07545.
Deoxyuridine => dUMP. ATP + Deoxyuridine <=> ADP + dUMP (R02099, EC 2.7.1.21). Catalysed by thymidine kinase: LMZ02_10630.
Deoxyuridine <=> Uracil. Deoxyuridine + Orthophosphate <=> Uracil + 2-Deoxy-D-ribose 1-phosphate (R02484, EC 2.4.2.2). Catalysed by pyrimidine-nucleoside phosphorylase: LMZ02_25020.
Thymidine => dTMP. ATP + Thymidine <=> ADP + dTMP (R01567, EC 2.7.1.21). Catalysed by thymidine kinase: LMZ02_10630.
Thymidine <=> Thymine + 2-Deoxy-D-ribose 1-phosphate. Thymidine + Orthophosphate <=> Thymine + 2-Deoxy-D-ribose 1-phosphate (R01570, EC 2.4.2.2). Catalysed by pyrimidine-nucleoside phosphorylase: LMZ02_25020; purine/pyrimidine-nucleoside phosphorylase: LMZ02_13325.
dTTP => dTMP. dTTP + H2O <=> dTMP + Diphosphate (R11323, EC 3.6.1.-). Catalysed by nucleoside triphosphate pyrophosphatase: LMZ02_29360.
Ureidoacrylate => Aminoacrylate + Carbamate. Ureidoacrylate + H2O <=> Aminoacrylate + Carbamate (R09980, EC 3.5.1.110). Catalysed by ureidoacrylate peracid hydrolase: LMZ02_28630.
UTP => UMP. UTP + H2O <=> UMP + Diphosphate (R00662, EC 3.6.1.-). Catalysed by nucleoside triphosphate pyrophosphatase: LMZ02_29360.
UTP => dUTP. UTP + Formate <=> dUTP + CO2 + H2O (R11635, EC 1.1.98.6). Catalysed by ribonucleoside-triphosphate reductase (formate): LMZ02_09170, nrdD (LMZ02_30045).
CTP => CMP. CTP + H2O <=> CMP + Diphosphate (R00515, EC 3.6.1.-). Catalysed by nucleoside triphosphate pyrophosphatase: LMZ02_29360.
Cytosine <=> Cytidine. Cytidine + Orthophosphate <=> Cytosine + alpha-D-Ribose 1-phosphate (R02296, EC 2.4.2.2). Catalysed by pyrimidine-nucleoside phosphorylase: LMZ02_25020; purine/pyrimidine-nucleoside phosphorylase: LMZ02_13325.
Cytidine => CMP. ATP + Cytidine <=> ADP + CMP (R00513, EC 2.7.1.48). Catalysed by uridine kinase: udk.
Cytidine => CMP. UTP + Cytidine <=> UDP + CMP (R00516). Catalysed by uridine kinase: udk.
CMP <=> CDP. ATP + CMP <=> ADP + CDP (R00512, EC 2.7.4.25). Catalysed by CMP/dCMP kinase: cmk (LMZ02_24720).
dCMP => dUMP. dCMP + H2O <=> dUMP + Ammonia (R01663, EC 3.5.4.12). Catalysed by dCMP deaminase: LMZ02_26815.
Deoxycytidine => dCMP. ATP + Deoxycytidine <=> ADP + dCMP (R01666, EC 2.7.1.74). Catalysed by deoxyadenosine/deoxycytidine kinase: LMZ02_01680.
dCMP <=> dCDP. ATP + dCMP <=> ADP + dCDP (R01665, EC 2.7.4.25). Catalysed by CMP/dCMP kinase: cmk.
2'-Deoxy-5-hydroxymethylcytidine-5'-diphosphate => 2'-Deoxy-5-hydroxymethylcytidine-5'-triphosphate. 2'-Deoxy-5-hydroxymethylcytidine-5'-diphosphate + ATP <=> 2'-Deoxy-5-hydroxymethylcytidine-5'-triphosphate + ADP (R00139, EC 2.7.4.6). Catalysed by nucleoside-diphosphate kinase: ndk.
Deoxycytidine => Deoxyuridine. Deoxycytidine + H2O <=> Deoxyuridine + Ammonia (R02485, EC 3.5.4.5). Catalysed by cytidine deaminase: LMZ02_26530.
Cytidine => CMP. GTP + Cytidine <=> GDP + CMP (R00517, EC 2.7.1.48). Catalysed by uridine kinase: udk.
Cytidine => CMP. dATP + Cytidine <=> dADP + CMP (R01548). Catalysed by uridine kinase: udk.
Cytidine => Uridine. Cytidine + H2O <=> Uridine + Ammonia (R01878, EC 3.5.4.5). Catalysed by cytidine deaminase: LMZ02_26530.
Cytidine => CMP. dGTP + Cytidine <=> dGDP + CMP (R02091). Catalysed by uridine kinase: udk.
Cytidine => CMP. dCTP + Cytidine <=> dCDP + CMP (R02371). Catalysed by uridine kinase: udk.
Cytidine => CMP. dUTP + Cytidine <=> dUDP + CMP (R02372). Catalysed by uridine kinase: udk.
CTP => dCTP. CTP + Formate <=> dCTP + CO2 + H2O (R11636, EC 1.1.98.6). Catalysed by ribonucleoside-triphosphate reductase (formate): LMZ02_09170, nrdD.
2',3'-Cyclic UMP => 3'-UMP. 2',3'-Cyclic UMP + H2O <=> 3'-UMP (R03538, EC 3.1.4.16). Catalysed by 2',3'-cyclic-nucleotide 2'-phosphodiesterase / 3'-nucleotidase: LMZ02_03380, LMZ02_04195; 2',3'-cyclic-nucleotide 2'-phosphodiesterase: LMZ02_23135.
3'-UMP => Uridine. 3'-UMP + H2O <=> Uridine + Orthophosphate (R01877, EC 3.1.3.6). Catalysed by 2',3'-cyclic-nucleotide 2'-phosphodiesterase / 3'-nucleotidase: LMZ02_03380, LMZ02_04195.
2',3'-Cyclic CMP => 3'-CMP. 2',3'-Cyclic CMP + H2O <=> 3'-CMP (R03929, EC 3.1.4.16). Catalysed by 2',3'-cyclic-nucleotide 2'-phosphodiesterase / 3'-nucleotidase: LMZ02_03380, LMZ02_04195; 2',3'-cyclic-nucleotide 2'-phosphodiesterase: LMZ02_23135.
3'-CMP => Cytidine. 3'-CMP + H2O <=> Cytidine + Orthophosphate (R02370, EC 3.1.3.6). Catalysed by 2',3'-cyclic-nucleotide 2'-phosphodiesterase / 3'-nucleotidase: LMZ02_03380, LMZ02_04195.

Compounds on the reference map, across all species
UDP; DNA; RNA; CMP; CTP; L-Glutamine; UTP; Urea; beta-Alanine; UMP; Uracil; CDP; 5-Phospho-alpha-D-ribose 1-diphosphate; Carbamoyl phosphate; Thymine; Thymidine; 3-Oxopropanoate; dCMP; Orotate; Uridine; (S)-Dihydroorotate; dTDP; dTMP; dUMP; Cytosine; Malonate; 5,6-Dihydrouracil; N-Carbamoyl-L-aspartate; dCTP; dTTP; dUTP; Cytidine; Deoxyuridine; 2-Deoxy-D-ribose 1-phosphate; dCDP; Barbiturate; Deoxycytidine; 3',5'-Cyclic CMP; 3-Hydroxypropanoate; Orotidine 5'-phosphate; Pseudouridine 5'-phosphate; (R)-3-Amino-2-methylpropanoate; dUDP; 3'-UMP; Carbamate; Pseudouridine; Methylmalonate; 2',3'-Cyclic CMP; 2',3'-Cyclic UMP; 5-Methylcytosine; 3-Ureidopropionate; 5-Hydroxymethyldeoxycytidylate; 5-Methylbarbiturate; 3'-CMP; P1,P4-Bis(5'-uridyl) tetraphosphate; 2'-Deoxy-5-hydroxymethylcytidine-5'-diphosphate; 2'-Deoxy-5-hydroxymethylcytidine-5'-triphosphate; 3-Oxo-3-ureidopropanoate; (Z)-3-Ureidoacrylate peracid; (Z)-3-Peroxyaminoacrylate; Aminoacrylate; Ureidoacrylate; 3-Oxo-3-ureidoisobutyrate; (R)-5,6-Dihydrothymine; (R)-3-Ureidoisobutyrate; 3',5'-Cyclic UMP

The pathway described above: Pyrimidine metabolism - Paenibacillus macerans
KEGG pathway pmae00240
Class: Metabolism > Nucleotide metabolism

Modules complete in this genome
Pyrimidine ribonucleotide biosynthesis, UMP => UDP/UTP,CDP/CTP (M00052)
Deoxyribonucleotide biosynthesis, ADP/GDP/CDP/UDP => dATP/dGTP/dCTP/dUTP (M00053)
Pyrimidine deoxyribonucleotide biosynthesis, UDP => dTTP (M00938)

Related pathways
Pentose phosphate pathway; Arginine biosynthesis; Alanine, aspartate and glutamate metabolism; Valine, leucine and isoleucine degradation; beta-Alanine metabolism
